Ascorbate and aldarate metabolism - Flavobacterium humidisoli
KEGG pathway fhu00053
Organism: Flavobacterium humidisoli (Prokaryotes > Bacteria > Bacteroidota > Flavobacterium)
Genes are placed on KEGG's reference pathway by orthology. The organism may not use every step.
Class: Metabolism > Carbohydrate metabolism

## Reactions
* UDP-glucose => UDP-glucuronate. UDP-glucose + H2O + 2 NAD+ <=> UDP-glucuronate + 2 NADH + 2 H+ (R00286, EC 1.1.1.22). Catalysed by UDPglucose 6-dehydrogenase: M0M44_01770.
* beta-D-Glucuronoside => D-Glucuronate. H2O + beta-D-Glucuronoside <=> D-Glucuronate + Alcohol (R01478, EC 3.2.1.31). Catalysed by beta-glucuronidase: M0M44_00845, M0M44_19810.
* L-Gulonate <=> L-Gulono-1,4-lactone. L-Gulono-1,4-lactone + H2O <=> L-Gulonate (R02933, EC 3.1.1.17). Catalysed by gluconolactonase: M0M44_20200.
* L-Ribulose 5-phosphate <=> D-Xylulose 5-phosphate (R05850, EC 5.1.3.4). Catalysed by L-ribulose-5-phosphate 4-epimerase: M0M44_05845.
* D-Glucuronolactone <=> D-Glucarate. D-Glucuronolactone + NAD+ + 2 H2O <=> D-Glucarate + NADH + H+ (R02957, EC 1.2.1.3). Catalysed by aldehyde dehydrogenase (NAD+): M0M44_08405, M0M44_21900.
* 2,5-Dioxopentanoate <=> 2-Oxoglutarate. 2,5-Dioxopentanoate + NADP+ + H2O <=> 2-Oxoglutarate + NADPH + H+ (R00264, EC 1.2.1.26, 1.2.1.3). Catalysed by aldehyde dehydrogenase (NAD+): M0M44_08405, M0M44_21900; 2,5-dioxopentanoate dehydrogenase: M0M44_18540.
